Coenzyme A biosynthesis in Paludibacterium denitrificans

Class: Cofactor biosynthesis. Proteins placed by automatic annotation (unreviewed entries).

Sub-pathway: CoA from (R)-pantothenate
Step 4 of 5: pantetheine-phosphate adenylyltransferase (EC 2.7.7.3). Genes: coaD (GKE73_04735, A0A844GAZ3)
  (R)-4'-phosphopantetheine + ATP + H(+) = 3'-dephospho-CoA + diphosphate [RHEA:19801]
Step 5 of 5: dephospho-CoA kinase (EC 2.7.1.24). Genes: coaE (GKE73_10545, A0A844GFT3)
  3'-dephospho-CoA + ATP = ADP + CoA + H(+) [RHEA:18245]
